Ribosome 30S subunit in Longicatena caecimuris 3BBH23

Genome GCF_018406465.1 (Erysipelotrichia); 18 of 21 orthologous groups present.

- RpsB, Ribosomal protein S2 (COG0052): KJS44_RS06755 (WP_008688646.1, 317 aa)
- RpsC, Ribosomal protein S3 (COG0092): KJS44_RS01590 (WP_008690103.1, 264 aa)
- RpsD, Ribosomal protein S4 or related protein (COG0522): KJS44_RS07865 (WP_008688275.1, 200 aa)
- RpsE, Ribosomal protein S5 (COG0098): KJS44_RS01645 (WP_008690080.1, 170 aa)
- RpsF, Ribosomal protein S6 (COG0360): KJS44_RS13880 (WP_008690404.1, 97 aa)
- RpsH, Ribosomal protein S8 (COG0096): KJS44_RS01630 (WP_026006681.1, 131 aa)
- RpsI, Ribosomal protein S9 (COG0103): KJS44_RS01825 (WP_008690048.1, 134 aa)
- RpsJ, Ribosomal protein S10 (COG0051): KJS44_RS01555 (WP_008690111.1, 103 aa)
- RpsK, Ribosomal protein S11 (COG0100): KJS44_RS01685 (WP_008690070.1, 131 aa)
- RpsL, Ribosomal protein S12 (COG0048): KJS44_RS01505 (WP_008690126.1, 141 aa)
- RpsM, Ribosomal protein S13 (COG0099): KJS44_RS01680 (WP_008690071.1, 121 aa)
- RpsN, Ribosomal protein S14 (COG0199): KJS44_RS01625 (WP_008690087.1, 61 aa)
- RpsO, Ribosomal protein S15P/S13E (COG0184): KJS44_RS06865 (WP_008688610.1, 88 aa)
- RpsP, Ribosomal protein S16 (COG0228): KJS44_RS06670 (WP_008688673.1, 89 aa)
- RpsQ, Ribosomal protein S17 (COG0186): KJS44_RS01605 (WP_008690096.1, 86 aa)
- RpsS, Ribosomal protein S19 (COG0185): KJS44_RS01580 (WP_008690106.1, 92 aa)
- RpsT, Ribosomal protein S20 (COG0268): KJS44_RS06800 (WP_008688635.1, 88 aa)
- RpsU, Ribosomal protein S21 (COG0828): KJS44_RS07560 (WP_008688385.1, 59 aa)
Not found in this genome: RpsA (COG0539), RpsG (COG0049), RpsR (COG0238)
